Organism: Cucumis sativus L.
Source: MapMan bin assignment (PLAZA 5.0)

Genes assigned to this bin (1):
- CsaV3_5G031270

MapMan bin: Vesicle trafficking > post-Golgi trafficking > clathrin coated vesicle (CCV) machinery > AP-1 trans-Golgi network cargo adaptor complex > medium subunit mu (AP1M)
Identifier: 22.3.1.2.3
Parent bin: Vesicle trafficking > post-Golgi trafficking > clathrin coated vesicle (CCV) machinery > AP-1 trans-Golgi network cargo adaptor complex
